Protein lipoylation via endogenous pathway in Rhinocladiella mackenziei CBS 650.93

Class: Protein modification. Proteins placed by automatic annotation (unreviewed entries).

Sub-pathway: protein N(6)-(lipoyl)lysine from octanoyl-[acyl-carrier-protein]
Step 2 of 2: lipoyl synthase (EC 2.8.1.8). Genes: Z518_08003 (A0A0D2I892)
  [[Fe-S] cluster scaffold protein carrying a second [4Fe-4S](2+) cluster] + N(6)-octanoyl-L-lysyl-[protein] + 2 oxidized [2Fe-2S]-[ferredoxin] + 2 S-adenosyl-L-methionine + 4 H(+) = [[Fe-S] cluster scaffold protein] + N(6)-[(R)-dihydrolipoyl]-L-lysyl-[protein] + 4 Fe(3+) + 2 hydrogen sulfide + 2 5'-deoxyadenosine + 2 L-methionine + 2 reduced [2Fe-2S]-[ferredoxin] [RHEA:16585]
